One subsystem of AGORA2 Bacteroides caccae ERR2221107, a genome-scale metabolic model of Bacteroides caccae ERR2221107, version 2.01: 4 reactions and 7 genes.

1. Oxaloacetate Decarboxylase, EC 1.1.1.38, 1.1.1.40, 4.1.1.-, 4.1.1.3
   H+ + Oxaloacetate => CO2 + Pyruvate  (cytosol)
   Genes: ERR2221107.contigs.RAST.CDS.363 or ERR2221107.contigs.RAST.CDS.362 or (ERR2221107.contigs.RAST.CDS.352 or ERR2221107.contigs.RAST.CDS.2352 or ERR2221107.contigs.RAST.CDS.361)
   KEGG R00219; MetaNetX MNXR102097

2. ATP:(R)-Glycerate 3-Phosphotransferase Ec:2.7.1.31
   ATP + D-glycerate => 3-Phospho-D-glycerate + ADP + H+  (cytosol)
   Genes: ERR2221107.contigs.RAST.CDS.541
   MetaNetX MNXR2756

3. Isocitrate:NADP+ Oxidoreductase (Decarboxylating) Ec:1.1.1.42
   Isocitrate + NADP+ <=> oxalatosuccinate(3-) + H+ + NADPH  (cytosol)
   Genes: ERR2221107.contigs.RAST.CDS.862
   KEGG R01899; MetaNetX MNXR105340

4. Oxalosuccinate:NADP+ Oxidoreductase (Decarboxylating) Ec:1.1.1.42
   oxalatosuccinate(3-) + H+ => 2-Oxoglutarate + CO2  (cytosol)
   Genes: ERR2221107.contigs.RAST.CDS.862
   KEGG R00268; MetaNetX MNXR105305

Genes: ERR2221107.contigs.RAST.CDS.363, ERR2221107.contigs.RAST.CDS.362, ERR2221107.contigs.RAST.CDS.352, ERR2221107.contigs.RAST.CDS.2352, ERR2221107.contigs.RAST.CDS.361, ERR2221107.contigs.RAST.CDS.862, ERR2221107.contigs.RAST.CDS.541

Subsystem: Unassigned